Target: PEG3
Organism: Homo sapiens
Evidence: text mining, prediction, high-throughput screens or automatic expansion of pathway diagrams; not curated as such by hand
Identifier: Q9GZU2
Protein name: Paternally-expressed gene 3 protein

Text-mined or predicted regulation:
1. PEG3 (Paternally-expressed gene 3 protein) induces transcription of PEG3 [ExTRI; PMID 11423976, 16023706, 20064927]
2. NFKB1 complex induces transcription of PEG3 [ExTRI; PMID 9500555]
3. NFKB1+NFKB2 complex induces transcription of PEG3 [ExTRI; PMID 9500555]
4. NFKB1+REL complex induces transcription of PEG3 [ExTRI; PMID 9500555]
5. NFKB1+RELA complex induces transcription of PEG3 [ExTRI; PMID 9500555]
6. NFKB1+RELB complex induces transcription of PEG3 [ExTRI; PMID 9500555]
7. NFKB2 complex induces transcription of PEG3 [ExTRI; PMID 9500555]
8. NFKB2+REL complex induces transcription of PEG3 [ExTRI; PMID 9500555]
9. NFKB2+RELA complex induces transcription of PEG3 [ExTRI; PMID 9500555]
10. NFKB2+RELB complex induces transcription of PEG3 [ExTRI; PMID 9500555]
11. REL complex induces transcription of PEG3 [ExTRI; PMID 9500555]
12. RELA complex induces transcription of PEG3 [ExTRI; PMID 9500555]
13. RELA+RELB complex induces transcription of PEG3 [ExTRI; PMID 9500555]
14. RELB complex induces transcription of PEG3 [ExTRI; PMID 9500555]
15. REL+RELA complex induces transcription of PEG3 [ExTRI; PMID 9500555]
16. REL+RELB complex induces transcription of PEG3 [ExTRI; PMID 9500555]
17. Transcription factors without a cited paper, each regulates transcription of PEG3: CEBPA, CTCF, EGR1 [PAZAR, DoRothEA confidence D]; MBD4 [ReMap, DoRothEA confidence D]; SOX2 [JASPAR, PAZAR, DoRothEA confidence C]